FMN biosynthesis in Herpetotheres cachinnans

Class: Cofactor biosynthesis. Proteins placed by automatic annotation (unreviewed entries).

Sub-pathway: FMN from riboflavin (ATP route)
Step 1 of 1: riboflavin kinase (EC 2.7.1.26). Genes: Rfk (HERCAC_R02785, A0A7L0H2S2)
  riboflavin + ATP = FMN + ADP + H(+) [RHEA:14357]
